7,8-dihydroneopterin triphosphate biosynthesis in Vandammella animalimorsus

Class: Cofactor biosynthesis. Proteins placed by automatic annotation (unreviewed entries).

Sub-pathway: 7,8-dihydroneopterin triphosphate from GTP
Step 1 of 1: GTP cyclohydrolase I (EC 3.5.4.16). Genes: CK625_12185 (A0A2A2AAN5)
  GTP + H2O = 7,8-dihydroneopterin 3'-triphosphate + formate + H(+) [RHEA:17473]
